# Xenorhabdus nematophila YL001

Carbohydrate-active enzymes of this genome, by CAZy family (locus or protein name [GenBank protein]).
Taxonomy ID: 628
Lineage: cellular organisms; Bacteria; Pseudomonadati; Pseudomonadota; Gammaproteobacteria; Enterobacterales; Morganellaceae; Xenorhabdus
Glycoside Hydrolases (GH) in 21 proteins; GlycosylTransferases (GT) in 43 proteins; Carbohydrate Esterases (CE) in 3 proteins; Auxiliary Activitys (AA) in 1 proteins; Carbohydrate-Binding Modules (CBM) in 5 proteins

GH3 (1): D3790_05200 [AYA39941.1]
GH13 (1): D3790_15840 (TreC) [AYA41723.1]
GH18 (1): D3790_05870 [AYA40048.1]
GH19 (1): D3790_01725 [AYA39368.1]
GH20 (1): D3790_03405 [AYA39639.1]
GH23 (4): D3790_02285 (MltF) [AYA42409.1]; D3790_08385 [AYA40460.1]; D3790_12670 [AYA41188.1]; D3790_01200 (MltC) [AYA39282.1]
GH23+CBM50+CBM50 (1): D3790_00080 [AYA39103.1]
GH73 (2): D3790_09460 (FlgJ) [AYA40626.1]; D3790_02535 [AYA39493.1]
GH77 (1): D3790_17145 [AYA41937.1]
GH102 (1): D3790_18255 [AYA42130.1]
GH103 (1): D3790_07230 [AYA40269.1]
GH108 (1): D3790_09090 [AYA40564.1]
GH135 (1): D3790_15435 [AYA41652.1]
GHnc (1): D3790_05165 (MltG) [AYA39934.1]
GT1 (1): D3790_02745 [AYA39531.1]
GT2 (7): D3790_08330 [AYA40450.1]; D3790_04670 [AYA39850.1]; D3790_10670 (fragment) [AYA40844.1]; D3790_10655 (fragment) [AYA40841.1]; D3790_10660 (fragment) [AYA40842.1]; D3790_14780 [AYA41541.1]; D3790_10675 (fragment) [AYA40845.1]
GT4 (12): D3790_14990 (fragment) [AYA41575.1]; D3790_14980 [AYA41573.1]; D3790_14755 [AYA42531.1]; D3790_14745 [AYA41536.1]; D3790_14995 (fragment) [AYA41576.1]; D3790_14800 [AYA41545.1]; D3790_15015 [AYA41580.1]; D3790_10290 [AYA40780.1]; D3790_14985 (fragment) [AYA41574.1]; D3790_14795 [AYA41544.1]; D3790_14760 [AYA41537.1]; D3790_14970 [AYA41571.1]
GT9 (3): D3790_14790 (RfaQ) [AYA41543.1]; D3790_14820 (RfaC) [AYA41548.1]; D3790_14825 (RfaF) [AYA41549.1]
GT19 (1): D3790_18465 [AYA42167.1]
GT25 (1): D3790_10305 [AYA40781.1]
GT26 (1): D3790_13870 [AYA41395.1]
GT28 (1): D3790_10955 (MurG) [AYA40900.1]
GT30 (1): D3790_14785 [AYA41542.1]
GT35 (1): D3790_17150 [AYA41938.1]
GT51 (4): D3790_15260 [AYA41625.1]; D3790_17655 [AYA42028.1]; D3790_11720 [AYA41032.1]; D3790_02405 [AYA39470.1]
GT56 (1): D3790_13880 [AYA41397.1]
GT81 (1): D3790_07205 [AYA40264.1]
GT83 (1): D3790_08315 [AYA40447.1]
GT119 (2): D3790_03225 (RodA) [AYA39612.1]; D3790_10960 (FtsW) [AYA40901.1]
GT120 (1): D3790_13875 [AYA41396.1]
GT121 (1): D3790_14765 (RfaL) [AYA41538.1]
GT132 (1): D3790_15025 [AYA41581.1]
GTnc (2): D3790_14750 [AYA42530.1]; D3790_03420 (fragment) [AYA39641.1]
CE4+GH153 (1): D3790_04665 (PgaB) [AYA39849.1]
CE9 (1): D3790_03360 [AYA39631.1]
CE11 (1): D3790_10925 [AYA40894.1]
AA10 (1): D3790_00250 [AYA39130.1]
CBM5+GH18 (1): D3790_05855 [AYA40045.1]
CBM48+GH13 (1): D3790_03590 (PulA) [AYA42420.1]
CBM50 (2): D3790_19150 (NlpD) [AYA42282.1]; D3790_07360 (MepM) [AYA40290.1]